Flp/Tad pili in Empedobacter falsenii 1681-1

Genome GCF_013488205.1 (Bacteroidota); 1 of 12 orthologous groups present.

- TadD, Flp/Tad pilus assembly pilotin TadD, contains TPR repeats (COG5010): FH779_RS15245 (WP_244957977.1, 430 aa)
Not found in this genome: CpaA (COG4960), CpaB (COG3745), CpaC (COG4964), CpaE (COG4963), CpaF (COG4962), Flp (COG3847), RcpB (COG6008), TadB (COG4965), TadC (COG2064), TadE (COG4961), TadF (COG6007)
